MapMan bin: Protein biosynthesis > aminoacyl-tRNA synthetase activities > isoleucine-tRNA ligase
Species: Sequoiadendron giganteum
Database: MapMan bin assignment (PLAZA 5.0)
Identifier: 17.2.11
Parent bin: Protein biosynthesis > aminoacyl-tRNA synthetase activities

Genes assigned to this bin (2):
- SEGI_15432
- SEGI_27434
